MapMan bin: Solute transport > carrier-mediated transport > DMT superfamily > NST-TPT group > nucleotide sugar transporter (GONST1/2/3/4)
Species: Eucalyptus grandis
Database: MapMan bin assignment (PLAZA 5.0)
Identifier: 24.2.1.1.4
Parent bin: Solute transport > carrier-mediated transport > DMT superfamily > NST-TPT group

Genes assigned to this bin (6):
LOC104415894, Eucgr.G01094, LOC104438491, Eucgr.L03651, LOC104422398, LOC104452991
